A KEGG organism pathway
Organism: Bdellovibrio bacteriovorus Tiberius (Prokaryotes > Bacteria > Bdellovibrionota > Bdellovibrio)
Genes are placed on KEGG's reference pathway by orthology. The organism may not use every step.

## Reaction sequence 1
1) L-Serine <=> O-Acetyl-L-serine. L-Serine + Acetyl-CoA <=> O-Acetyl-L-serine + CoA (R00586, EC 2.3.1.30). Catalysed by serine O-acetyltransferase: cysE (Bdt_3043).
2) O-Acetyl-L-serine + Hydrogen sulfide => L-Cysteine. O-Acetyl-L-serine + Hydrogen sulfide <=> L-Cysteine + Acetate (R00897, EC 2.5.1.47). Catalysed by cysteine synthase: cysM (Bdt_1720), Bdt_1695.

## Reaction sequence 2
1) L-Serine + L-Homocysteine => L-Cystathionine. L-Serine + L-Homocysteine <=> L-Cystathionine + H2O (R01290, EC 4.2.1.22). Catalysed by cystathionine beta-synthase: Bdt_3675.
2) L-Cystathionine <=> L-Cysteine. L-Cystathionine + H2O <=> L-Cysteine + Ammonia + 2-Oxobutanoate (R01001, EC 4.4.1.1). Catalysed by cystathionine gamma-lyase: metB (Bdt_3674).

## Reaction sequence 3 (genes listed for only part of it)
1) L-Methionine => S-Adenosyl-L-methionine. Orthophosphate + Diphosphate + S-Adenosyl-L-methionine <=> ATP + L-Methionine + H2O (R00177, EC 2.5.1.6). Catalysed by S-adenosylmethionine synthetase: metK (Bdt_0808).
2) S-Adenosyl-L-methionine => S-Adenosyl-L-homocysteine. Reaction R04858. No gene is listed for this step.
3) S-Adenosyl-L-homocysteine => L-Homocysteine. S-Adenosyl-L-homocysteine + H2O <=> Adenosine + L-Homocysteine (R00192, EC 3.13.2.1). Catalysed by adenosylhomocysteinase: ahcY (Bdt_1315).
4) L-Serine + L-Homocysteine => L-Cystathionine. Reaction R01290 (Bdt_3675), as in step 1 of reaction sequence 2.

## Further reactions
  S-Adenosylmethioninamine => 5'-Methylthioadenosine. S-Adenosylmethioninamine + Putrescine <=> 5'-Methylthioadenosine + Spermidine (R01920, EC 2.5.1.16). Catalysed by spermidine synthase: Bdt_3516.
  5'-Methylthioadenosine => 5-Methylthio-D-ribose. 5'-Methylthioadenosine + H2O <=> Adenine + 5-Methylthio-D-ribose (R01401, EC 3.2.2.9). Catalysed by adenosylhomocysteine nucleosidase: Bdt_0804, pfs (Bdt_2567).
  5'-Methylthioadenosine => S-Methyl-5-thio-D-ribose 1-phosphate. 5'-Methylthioadenosine + Orthophosphate <=> Adenine + S-Methyl-5-thio-D-ribose 1-phosphate (R01402, EC 2.4.2.28). Catalysed by purine-nucleoside/S-methyl-5'-thioadenosine phosphorylase / adenosine deaminase: Bdt_3670.
  L-Aspartate => 4-Phospho-L-aspartate. ATP + L-Aspartate <=> ADP + 4-Phospho-L-aspartate (R00480, EC 2.7.2.4). Catalysed by aspartate kinase: lysC (Bdt_0510), lysC (Bdt_0124).
  4-Phospho-L-aspartate => L-Aspartate 4-semialdehyde. L-Aspartate 4-semialdehyde + Orthophosphate + NADP+ <=> 4-Phospho-L-aspartate + NADPH + H+ (R02291, EC 1.2.1.11). Catalysed by aspartate-semialdehyde dehydrogenase: asd (Bdt_0473).
  S-Adenosyl-L-homocysteine => S-Ribosyl-L-homocysteine. S-Adenosyl-L-homocysteine + H2O <=> S-Ribosyl-L-homocysteine + Adenine (R00194, EC 3.2.2.9). Catalysed by adenosylhomocysteine nucleosidase: Bdt_0804, pfs.
  L-Methionine => Methanethiol. L-Methionine + H2O <=> Methanethiol + Ammonia + 2-Oxobutanoate (R00654, EC 4.4.1.11). Catalysed by methionine-gamma-lyase: Bdt_1366.
  2-Oxobutanoate <=> (S)-2-Aminobutanoate. (S)-2-Aminobutanoate + 2-Oxoglutarate <=> 2-Oxobutanoate + L-Glutamate (R10991, EC 2.6.1.42). Catalysed by branched-chain amino acid aminotransferase: ilvE (Bdt_1064).
  (S)-2-Aminobutanoate => gamma-L-Glutamyl-L-2-aminobutyrate. ATP + L-Glutamate + (S)-2-Aminobutanoate <=> ADP + Orthophosphate + gamma-L-Glutamyl-L-2-aminobutyrate (R10993, EC 6.3.2.2). Catalysed by glutamate---cysteine ligase: gshA (Bdt_3643).
  L-Cysteine <=> Pyruvate. L-Cysteine + H2O <=> Hydrogen sulfide + Pyruvate + Ammonia (R00782, EC 4.4.1.1). Catalysed by cystathionine gamma-lyase: metB.
  3-Sulfino-L-alanine => 3-Sulfinylpyruvate. 3-Sulfino-L-alanine + 2-Oxoglutarate <=> 3-Sulfinylpyruvate + L-Glutamate (R02619, EC 2.6.1.1). Catalysed by aspartate aminotransferase: aspC (Bdt_0594).
  Mercaptopyruvate => Pyruvate. Mercaptopyruvate + Thioredoxin <=> Hydrogen sulfide + Pyruvate + Thioredoxin disulfide (R03105, EC 2.8.1.2). Catalysed by thiosulfate/3-mercaptopyruvate sulfurtransferase: sseA (Bdt_2290).
  L-Cysteine <=> Mercaptopyruvate. L-Cysteine + 2-Oxoglutarate <=> Mercaptopyruvate + Glutamate (R00896, EC 2.6.1.1). Catalysed by aspartate aminotransferase: aspC.
  L-Cysteate <=> 3-Sulfopyruvate. L-Cysteate + 2-Oxoglutarate <=> 3-Sulfopyruvate + L-Glutamate (R02433, EC 2.6.1.1). Catalysed by aspartate aminotransferase: aspC.
  L-Cystine => Thiocysteine. L-Cystine + H2O <=> Pyruvate + Ammonia + Thiocysteine (R02408, EC 4.4.1.1). Catalysed by cystathionine gamma-lyase: metB.
  3-Phosphonooxypyruvate <=> 3-Phospho-D-glycerate. 3-Phospho-D-glycerate + NAD+ <=> 3-Phosphonooxypyruvate + NADH + H+ (R01513, EC 1.1.1.95). Catalysed by D-3-phosphoglycerate dehydrogenase / 2-oxoglutarate reductase: serA (Bdt_2828), serA (Bdt_1456).
  O-Phospho-L-serine => L-Cysteine. O-Phospho-L-serine + Hydrogen sulfide <=> L-Cysteine + Orthophosphate (R07274, EC 2.5.1.47). Catalysed by cysteine synthase: cysM, Bdt_1695.
  L-Methionine S-oxide => L-Methionine. L-Methionine + Thioredoxin disulfide + H2O <=> L-Methionine S-oxide + Thioredoxin (R02025, EC 1.8.4.14). Catalysed by L-methionine (R)-S-oxide reductase: Bdt_3425.
  (2R)-3-Sulfolactate <=> 3-Sulfopyruvate. (2R)-3-Sulfolactate + NAD+ <=> 3-Sulfopyruvate + NADH + H+ (R07136, EC 1.1.1.37). Catalysed by malate dehydrogenase: mdh (Bdt_0879).

## Compounds on the reference map, across all species
S-Adenosyl-L-methionine; S-Adenosyl-L-homocysteine; Pyruvate; L-Alanine; L-Aspartate; Glutathione; Sulfate; L-Serine; L-Methionine; Sulfite; L-Cysteine; 2-Oxobutanoate; L-Homocysteine; 5'-Methylthioadenosine; 3-Phospho-D-glycerate; L-Homoserine; Hydrogen sulfide; Methanethiol; L-Aspartate 4-semialdehyde; L-Cystine; L-Cysteate; 3-Sulfino-L-alanine; D-Cysteine; Mercaptopyruvate; O-Acetyl-L-serine; O-Phospho-L-serine; O-Acetyl-L-homoserine; O-Succinyl-L-homoserine; S-Adenosylmethioninamine; 4-Methylthio-2-oxobutanoic acid; 1-Aminocyclopropane-1-carboxylate; L-Homocystine; Thiocysteine; Dehydroalanine; L-Cystathionine; (S)-2-Aminobutanoate; L-Methionine S-oxide; 4-Phospho-L-aspartate; 5-Methylthio-D-ribose; N-Formylmethionine; 3-Phosphonooxypyruvate; S-Inosyl-L-homocysteine; S-Ribosyl-L-homocysteine; S-Methyl-5-thio-D-ribose 1-phosphate; S-Methyl-5-thio-D-ribulose 1-phosphate; Nicotianamine; Aminoacyl-L-methionine; S-Glutathionyl-L-cysteine; 3-Sulfinylpyruvate; 3-Sulfopyruvate; 3-Mercaptolactate; S-Sulfo-L-cysteine; Ethylene; 3-(Methylthio)propanoate; Sulfur dioxide; 1-Deoxy-D-xylulose 5-phosphate; HSO3-; (S)-3-Sulfolactate; (2R)-3-Sulfolactate; 1,2-Dihydroxy-5-(methylthio)pent-1-en-3-one; 2,3-Diketo-5-methylthiopentyl-1-phosphate; 2-Hydroxy-3-keto-5-methylthiopentenyl-1-phosphate; N-Acyl-L-homoserine lactone; 5'-S-Methyl-5'-thioinosine; gamma-L-Glutamyl-L-2-aminobutyrate; Ophthalmate; S-Methyl-1-thio-D-xylulose 5-phosphate

The pathway described above: Cysteine and methionine metabolism - Bdellovibrio bacteriovorus Tiberius
KEGG pathway bbat00270
Class: Metabolism > Amino acid metabolism

Cysteine and methionine are sulfur-containing amino acids. Cysteine is synthesized from serine through different pathways in different organism groups. In bacteria and plants, cysteine is converted from serine (via acetylserine) by transfer of hydrogen sulfide. In animals, methionine-derived homocysteine is used as sulfur source and its condensation product with serine (cystathionine) is converted to cysteine. Cysteine is metabolized to pyruvate in multiple routes. Methionine is an essential amino acid, which animals cannot synthesize. In bacteria and plants, methionine is synthesized from aspartate. S-Adenosylmethionine (SAM), synthesized from methionine and ATP, is a methyl group donor in many important transfer reactions including DNA methylation for regulation of gene expression. SAM may also be used to regenerate methionine in the methionine salvage pathway.

## Modules complete in this genome
  Cysteine biosynthesis, serine => cysteine (M00021)
  Cysteine biosynthesis, homocysteine + serine => cysteine (M00338)

## Related pathways
  Glycolysis / Gluconeogenesis; Alanine, aspartate and glutamate metabolism; Glycine, serine and threonine metabolism; Valine, leucine and isoleucine biosynthesis; Taurine and hypotaurine metabolism; Glutathione metabolism; Pyruvate metabolism; Propanoate metabolism; Pantothenate and CoA biosynthesis; Terpenoid backbone biosynthesis; Sulfur metabolism
